# Cbln3
Organism: Mus musculus (translated from human by orthology)
Evidence: text mining, prediction, high-throughput screens or automatic expansion of pathway diagrams; not curated as such by hand
Identifier: Q9JHG0
Protein name: Cerebellin-3

Text-mined or predicted regulation:
1. Transcription factors without a cited paper, each regulates transcription of Cbln3: Atf3, Hnf4g, Rad21, Tcf12 [ENCODE-proximal]; Ctcf, Hnf4a [ENCODE-proximal, PAZAR, DoRothEA confidence D]; Ets1, Tfap2c, Znf263 [PAZAR, DoRothEA confidence D]